Lysine biosynthesis in Cardinium endosymbiont cEper1 of Encarsia pergandiella

Genome GCF_000304455.1 (Bacteroidota); 1 of 12 orthologous groups present.

- DapF, Diaminopimelate epimerase (COG0253; EC 5.1.1.7): AL022_RS00540 (WP_014934272.1, 272 aa)
  (2S,6S)-2,6-diaminopimelate = meso-2,6-diaminopimelate
Not found in this genome: MetL1 (COG0527), Asd (COG0136), DapA (COG0329), DapB (COG0289), DapD (COG2171), AbgB (COG1473), LysA (COG0019), ARO8 (COG1167), LysX (COG0189), Lys2b (COG3320), Saccharopine reductase (COG1748)
